Brassinosteroid biosynthesis II

Organism: Vigna unguiculata
Source: Plant Reactome R-VUN-1119456; GO: brassinosteroid biosynthetic process (GO:0016132)

Inferred computationally, by protein orthology, from the curated rice pathway; names of forms and residue numbers follow that pathway's proteins.

Part of: Hormone signaling, transport, and metabolism

Steps (the source gives no order):

Step 1: (22alpha)-hydroxy-campest-4-en-3-one+NADPH->(22alpha)-hydroxy-5alpha-campestan-3-one+NADP+
(22alpha)-hydroxy-campest-4-en-3-one + NADPH + H+ → (22alpha)-hydroxy-5alpha-campestan-3-one + NADP+
Takes place in: cytosol
Enzyme or catalyst: 3-oxo-5-alpha-steroid 4-dehydrogenase, 3-oxo-5-alpha-steroid 4-dehydrogenase activity (EC 1.3.99.5)
Where:
  (22alpha)-hydroxy-campest-4-en-3-one = (22S)-22-hydroxycampest-4-en-3-one
  (22alpha)-hydroxy-5alpha-campestan-3-one = (5alpha,22S,24R)-22-hydroxyergostan-3-one
  3-oxo-5-alpha-steroid 4-dehydrogenase = any of Vigun05g106400.v1.2, Vigun08g177200.v1.2, Vigun11g182100.v1.2, Homologues of 3-oxo-5-alpha-steroid 4-dehydrogenase (LOC_OS07G06800.1)
  Homologues of 3-oxo-5-alpha-steroid 4-dehydrogenase (LOC_OS07G06800.1) = any of Vigun04g130300.v1.2, Vigun04g130100.v1.2

Step 2: campest-4-en-3-one+NADPH->(5alpha)-campestan-3-one+NADP+
campest-4-en-3-one + NADPH + H+ → (5alpha)-campestan-3-one + NADP+
Takes place in: cytosol
Enzyme or catalyst: Vigun05g106400.v1.2, oxidoreductase activity, acting on the CH-CH group of donors, NAD or NADP as acceptor (EC 1.3.1)

Members (5): Vigun04g130100.v1.2, Vigun04g130300.v1.2, Vigun05g106400.v1.2, Vigun08g177200.v1.2, Vigun11g182100.v1.2